# Tryptophan metabolism - Colletes gigas
KEGG pathway cgig00380
Organism: Colletes gigas (Eukaryotes > Animals > Insects > Hymenoptera)
Projected from a reference pathway through KEGG orthologs, so not all of it need apply to this organism.
Class: Metabolism > Amino acid metabolism

[Melatonin biosynthesis, animals, tryptophan => serotonin => melatonin (module M00037, partly present)]
(1) L-Tryptophan => 5-Hydroxy-L-tryptophan. Tetrahydrobiopterin + L-Tryptophan + Oxygen <=> 5-Hydroxy-L-tryptophan + Dihydrobiopterin + H2O (R01814, EC 1.14.16.4). Catalysed by tryptophan 5-monooxygenase: Trhn (122395229).
(2) 5-Hydroxy-L-tryptophan => Serotonin. 5-Hydroxy-L-tryptophan <=> Serotonin + CO2 (R02701, EC 4.1.1.28). Catalysed by aromatic-L-amino-acid/L-tryptophan decarboxylase: Ddc (122400484), 122400485.
(3) Serotonin => N-Acetylserotonin. Reaction R02911. No gene is listed for this step.
(4) N-Acetylserotonin => Melatonin. Reaction R03130. No gene is listed for this step.

[Further reactions]
* L-Tryptophan => L-Formylkynurenine. L-Tryptophan + Oxygen <=> L-Formylkynurenine (R00678, EC 1.13.11.11). Catalysed by tryptophan 2,3-dioxygenase: vermilion (122397712).
* L-Formylkynurenine => L-Kynurenine. L-Formylkynurenine + H2O <=> Formate + L-Kynurenine (R01959, EC 3.5.1.9). Catalysed by arylformamidase: KFase (122404443).
* L-Kynurenine => 3-Hydroxy-L-kynurenine. L-Kynurenine + Oxygen + NADPH + H+ <=> 3-Hydroxy-L-kynurenine + NADP+ + H2O (R01960, EC 1.14.13.9). Catalysed by kynurenine 3-monooxygenase: cn (122396644).
* L-Tryptophan => Tryptamine. L-Tryptophan <=> Tryptamine + CO2 (R00685, EC 4.1.1.105, 4.1.1.28). Catalysed by aromatic-L-amino-acid/L-tryptophan decarboxylase: Ddc, 122400485.
* 3-Hydroxyanthranilate => Cinnavalininate. 2 3-Hydroxyanthranilate + 4 Oxygen <=> Cinnavalininate + 2 Superoxide + 2 Hydrogen peroxide + 2 H+ (R02670, EC 1.11.1.6). Catalysed by catalase: Cat (122400503).
* Indole-3-acetaldehyde => Indole-3-acetate. Indole-3-acetaldehyde + NAD+ + H2O <=> Indole-3-acetate + NADH + H+ (R02678, EC 1.2.1.3). Catalysed by aldehyde dehydrogenase (NAD+): 122395531, Aldh (122396208); aldehyde dehydrogenase family 7 member A1: Aldh7A1 (122402952).
* Formylanthranilate => Anthranilate. Formylanthranilate + H2O <=> Formate + Anthranilate (R00988, EC 3.5.1.9). Catalysed by arylformamidase: KFase.
* L-Kynurenine => 4-(2-Aminophenyl)-2,4-dioxobutanoate. L-Kynurenine + 2-Oxoglutarate <=> 4-(2-Aminophenyl)-2,4-dioxobutanoate + L-Glutamate (R01956, EC 2.6.1.7). Catalysed by kynurenine---oxoglutarate transaminase / cysteine-S-conjugate beta-lyase / glutamine---phenylpyruvate transaminase: Kyat (122398433); kynurenine/2-aminoadipate aminotransferase: 122398672, 122405319, 122405320.
* 3-Hydroxy-L-kynurenine => 4-(2-Amino-3-hydroxyphenyl)-2,4-dioxobutanoate. 3-Hydroxy-L-kynurenine + 2-Oxoglutarate <=> 4-(2-Amino-3-hydroxyphenyl)-2,4-dioxobutanoate + L-Glutamate (R04171, EC 2.6.1.7). Catalysed by kynurenine---oxoglutarate transaminase / cysteine-S-conjugate beta-lyase / glutamine---phenylpyruvate transaminase: Kyat; kynurenine/2-aminoadipate aminotransferase: 122398672, 122405319, 122405320.
* 3-Hydroxykynurenamine => 4,8-Dihydroxyquinoline. 3-Hydroxykynurenamine + Oxygen <=> 4,8-Dihydroxyquinoline + Ammonia + Hydrogen peroxide (R04907, EC 1.4.3.4). Catalysed by monoamine oxidase: 122400314.
* 2-Oxoadipate => Glutaryl-CoA. 2-Oxoadipate + CoA + NAD+ <=> Glutaryl-CoA + CO2 + NADH + H+ (R01933, EC 1.2.1.-). Catalysed by dihydrolipoyl dehydrogenase: 122395990; 2-oxoglutarate dehydrogenase E2 component (dihydrolipoamide succinyltransferase): 122399197; 2-oxoadipate dehydrogenase E1 component: 122401568.
* Glutaryl-CoA => Crotonoyl-CoA. Glutaryl-CoA + Electron-transferring flavoprotein <=> Crotonoyl-CoA + Reduced electron-transferring flavoprotein + CO2 (R02488, EC 1.3.8.6). Catalysed by glutaryl-CoA dehydrogenase: 122404639.
* Crotonoyl-CoA => (S)-3-Hydroxybutanoyl-CoA. (S)-3-Hydroxybutanoyl-CoA <=> Crotonoyl-CoA + H2O (R03026, EC 4.2.1.17). Catalysed by enoyl-CoA hydratase: Echs1 (122402515); enoyl-CoA hydratase / long-chain 3-hydroxyacyl-CoA dehydrogenase: Mtpalpha (122404552).
* Acetoacetyl-CoA => Acetyl-CoA. 2 Acetyl-CoA <=> CoA + Acetoacetyl-CoA (R00238, EC 2.3.1.9). Catalysed by acetyl-CoA C-acetyltransferase: Acat2 (122397951), Acat1 (122399859).
* 5-Hydroxy-N-formylkynurenine => 5-Hydroxykynurenine. 5-Hydroxy-N-formylkynurenine + H2O <=> 5-Hydroxykynurenine + Formate (R04911, EC 3.5.1.9). Catalysed by arylformamidase: KFase.
* 5-Hydroxykynurenine => 5-Hydroxykynurenamine. 5-Hydroxykynurenamine + CO2 <=> 5-Hydroxykynurenine (R04909, EC 4.1.1.28). Catalysed by aromatic-L-amino-acid/L-tryptophan decarboxylase: Ddc, 122400485.
* 5-Hydroxykynurenamine => 4,6-Dihydroxyquinoline. 5-Hydroxykynurenamine + H2O + Oxygen <=> 4,6-Dihydroxyquinoline + Ammonia + Hydrogen peroxide + H2O (R04908, EC 1.4.3.4). Catalysed by monoamine oxidase: 122400314.
* Serotonin => 5-Hydroxyindoleacetaldehyde. Serotonin + H2O + Oxygen <=> 5-Hydroxyindoleacetaldehyde + Ammonia + Hydrogen peroxide (R02908, EC 1.4.3.4). Catalysed by monoamine oxidase: 122400314.
* 5-Hydroxyindoleacetaldehyde => 5-Hydroxyindoleacetate. 5-Hydroxyindoleacetaldehyde + NAD+ + H2O <=> 5-Hydroxyindoleacetate + H+ + NADH (R04903, EC 1.2.1.3). Catalysed by aldehyde dehydrogenase (NAD+): 122395531, Aldh; aldehyde dehydrogenase family 7 member A1: Aldh7A1.
* Tryptamine => Indole-3-acetaldehyde. Tryptamine + H2O + Oxygen <=> Indole-3-acetaldehyde + Ammonia + Hydrogen peroxide (R02173, EC 1.4.3.4). Catalysed by monoamine oxidase: 122400314.
